# Protein modification > lipidation > glycophosphatidylinositol (GPI) anchor addition > GPI pre-assembly > GPI N-acetylglucosamine transferase complex > component PIG-H

Organism: Ceratophyllum demersum
Source: MapMan bin assignment (PLAZA 5.0)

Genes assigned to this bin (1):
- CDE05G1602

Identifier: 18.3.4.1.1.3
Parent bin: Protein modification > lipidation > glycophosphatidylinositol (GPI) anchor addition > GPI pre-assembly > GPI N-acetylglucosamine transferase complex
